Protoporphyrin-IX biosynthesis in Drosophila mojavensis

Class: Porphyrin-containing compound metabolism. Proteins placed by automatic annotation (unreviewed entries).

Sub-pathway: 5-aminolevulinate from glycine
Step 1 of 1: 5-aminolevulinate synthase (EC 2.3.1.37). Genes: Dmoj\GI20706 (Dmoj_GI20706, B4KMA8)
  succinyl-CoA + glycine + H(+) = 5-aminolevulinate + CO2 + CoA [RHEA:12921]

Sub-pathway: coproporphyrinogen-III from 5-aminolevulinate
Step 1 of 4: porphobilinogen synthase (EC 4.2.1.24). Genes: Dmoj\GI12339 (Dmoj_GI12339, B4KZZ5)
  2 5-aminolevulinate = porphobilinogen + 2 H2O + H(+) [RHEA:24064]
Step 3 of 4: uroporphyrinogen-III synthase (EC 4.2.1.75). Genes: Dmoj\GI15566 (Dmoj_GI15566, B4L3K1)
  hydroxymethylbilane = uroporphyrinogen III + H2O [RHEA:18965]
Step 4 of 4: uroporphyrinogen decarboxylase (EC 4.1.1.37). Genes: Dmoj\GI18416 (Dmoj_GI18416, B4KTW4)
  uroporphyrinogen III + 4 H(+) = coproporphyrinogen III + 4 CO2 [RHEA:19865]

Sub-pathway: protoporphyrin-IX from protoporphyrinogen-IX
Step 1 of 1: protoporphyrinogen oxidase (EC 1.3.3.4). Genes: Dmoj\GI23588 (Dmoj_GI23588, B4K513)
  protoporphyrinogen IX + 3 O2 = protoporphyrin IX + 3 H2O2 [RHEA:25576]

Not placed at a step:
Other members. Genes: Dmoj\GI17730 (Dmoj_GI17730, B4KJU1), Dmoj\GI11928 (Dmoj_GI11928, B4KY05)
